Organism: Caballeronia calidae. Proteins placed by automatic annotation (unreviewed entries).

Sub-pathway: L-homocysteine from S-adenosyl-L-homocysteine
Step 1 of 1: adenosylhomocysteinase (EC 3.13.2.1). Genes: ahcY (AWB78_00411, A0A157ZCJ8)
  S-adenosyl-L-homocysteine + H2O = L-homocysteine + adenosine [RHEA:21708]

Pathway: L-homocysteine biosynthesis (amino-acid biosynthesis) in Caballeronia calidae.
